Pathway: Amino sugar and nucleotide sugar metabolism - Caprimulgus europaeus (Eurasian nightjar)
KEGG pathway ceur00520
Organism: Caprimulgus europaeus (Eurasian nightjar)
The steps and any description are KEGG's general ones. This genome's genes are matched to them by orthology.
Only part of this genome's gene assignments is listed here.
Class: Metabolism > Glycan biosynthesis and metabolism

UDP-Glc biosynthesis, Glc => UDP-Glc (module M00549, complete in this genome):
Step 1: alpha-D-Glucose => alpha-D-Glucose 6-phosphate. ATP + alpha-D-Glucose <=> ADP + alpha-D-Glucose 6-phosphate (R01786, EC 2.7.1.1). Catalysed by hexokinase: LOC306719340 (306719340), HK1 (306719341), HK3 (306721081), HK2 (306729913).
Step 2: alpha-D-Glucose 6-phosphate <=> D-Glucose 1-phosphate. D-Glucose 1-phosphate <=> alpha-D-Glucose 6-phosphate (R00959, EC 5.4.2.2). Catalysed by phosphoglucomutase: PGM1 (306723795).
Step 3: D-Glucose 1-phosphate <=> UDP-glucose. Reaction R00289.

GDP-Man biosynthesis, Man => GDP-Man (module M01015, complete in this genome):
Step 1: D-Mannose => D-Mannose 6-phosphate. ATP + D-Mannose <=> ADP + D-Mannose 6-phosphate (R01326, EC 2.7.1.1). Catalysed by hexokinase: LOC306719340, HK1, HK3, HK2.
Step 2: D-Mannose 6-phosphate <=> D-Mannose 1-phosphate (R01818, EC 5.4.2.8). Catalysed by phosphomannomutase: PMM1 (306718388).
Step 3: D-Mannose 1-phosphate <=> GDP-mannose. Reaction R00885.

Further reactions:
- N-Acetyl-alpha-D-glucosamine 1-phosphate => UDP-N-acetyl-alpha-D-glucosamine. UTP + N-Acetyl-alpha-D-glucosamine 1-phosphate <=> Diphosphate + UDP-N-acetyl-alpha-D-glucosamine (R00416, EC 2.7.7.23). Catalysed by UDP-N-acetylglucosamine/UDP-N-acetylgalactosamine diphosphorylase: UAP1 (306723744), UAP1L1 (306727749).
- N-Acetyl-alpha-D-galactosamine 1-phosphate <=> UDP-N-acetyl-D-galactosamine. UTP + N-Acetyl-alpha-D-galactosamine 1-phosphate <=> Diphosphate + UDP-N-acetyl-D-galactosamine (R10183, EC 2.7.7.83). Catalysed by UDP-N-acetylglucosamine/UDP-N-acetylgalactosamine diphosphorylase: UAP1, UAP1L1.
- UDP-glucose => UDP-glucuronate. UDP-glucose + H2O + 2 NAD+ <=> UDP-glucuronate + 2 NADH + 2 H+ (R00286, EC 1.1.1.22). Catalysed by UDPglucose 6-dehydrogenase: UGDH (306717334).
- UDP-glucose <=> UDP-alpha-D-galactose (R00291, EC 5.1.3.2). Catalysed by UDP-glucose 4-epimerase: GALE (306728553).
- L-Fucose 1-phosphate <=> GDP-L-fucose. GTP + L-Fucose 1-phosphate <=> Diphosphate + GDP-L-fucose (R01951, EC 2.7.7.30). Catalysed by fucose-1-phosphate guanylyltransferase: FPGT (306723527).
- Chitin => N-Acetyl-D-glucosamine. Chitin + H2O <=> N-Acetyl-D-glucosamine + Chitin (R01206, EC 3.2.1.14). Catalysed by chitinase: LOC306729237 (306729237).
- N-Acetyl-D-mannosamine => N-Acetyl-D-mannosamine 6-phosphate. ATP + N-Acetyl-D-mannosamine <=> ADP + N-Acetyl-D-mannosamine 6-phosphate (R02705, EC 2.7.1.60). Catalysed by bifunctional UDP-N-acetylglucosamine 2-epimerase / N-acetylmannosamine kinase: GNE (306731364).
- N-Acetyl-D-glucosamine 6-phosphate => D-Glucosamine 6-phosphate. N-Acetyl-D-glucosamine 6-phosphate + H2O <=> D-Glucosamine 6-phosphate + Acetate (R02059, EC 3.5.1.25). Catalysed by N-acetylglucosamine-6-phosphate deacetylase: AMDHD2 (306725645).
- D-Glucosamine => D-Glucosamine 6-phosphate. ATP + D-Glucosamine <=> ADP + D-Glucosamine 6-phosphate (R01961, EC 2.7.1.1). Catalysed by hexokinase: LOC306719340, HK1, HK3, HK2.
- Chitin => Chitobiose. Chitin + H2O <=> Chitobiose + Chitin (R02334, EC 3.2.1.14). Catalysed by chitinase: LOC306729237.
- D-Fructose => D-Fructose 6-phosphate. ATP + D-Fructose <=> ADP + D-Fructose 6-phosphate (R00760, EC 2.7.1.1). Catalysed by hexokinase: LOC306719340, HK1, HK3, HK2.

Modules complete in this genome:
- UDP-Glc biosynthesis, Glc => UDP-Glc (M00549)
- UDP-GlcNAc biosynthesis, GlcNAc => UDP-GlcNAc (M01003)
- GDP-Man biosynthesis, Man => GDP-Man (M01015)
- GDP-Man biosynthesis, Fru-6P => GDP-Man (M01000)
